EMBL GEMs Phormidium ambiguum IAM M 71: Membrane Lipid Metabolism
Organism: Phormidium ambiguum IAM M 71
23 reactions and 9 genes.
The model file names no subsystems; reactions are grouped by the subsystem or pathway that their identifiers have in BiGG, VMH, KEGG or MetaCyc, so a group may be only a fragment of its pathway.

reaction | equation | compartment | EC | gene rule | PMID
Acetyl-CoA carboxylase | Acetyl-CoA + ATP + Bicarbonate → ADP + H+ + Malonyl-CoA + Phosphate | cytosol | 6.4.1.2 | WP_073592542.1 and WP_073594675.1 and WP_073595459.1 and WP_073597021.1 | -
Malonyl-CoA-ACP transacylase | Acyl carrier protein + Malonyl-CoA ⇌ CoA + Malonyl-[acyl-carrier protein] | cytosol | 2.3.1.86 | WP_073595435.1 | -
Beta-ketoacyl-ACP synthase | Acetyl-ACP + H+ + Malonyl-[acyl-carrier protein] → Acyl carrier protein + Acetoacetyl-ACP + CO2 | cytosol | 2.3.1.86 | WP_073593342.1 or WP_073595433.1 | -
Acetyl-CoA ACP transacylase | Acyl carrier protein + Acetyl-CoA ⇌ Acetyl-ACP + CoA | cytosol | 2.3.1.86 | WP_073593342.1 or WP_073597350.1 | -
Beta-ketoacyl-ACP synthase (2) | Acetyl-CoA + H+ + Malonyl-[acyl-carrier protein] → Acetoacetyl-ACP + CO2 + CoA | cytosol | 2.3.1.180 | WP_073593342.1 or WP_073597350.1 | -
Malonyl-ACP decarboxylase | H+ + Malonyl-[acyl-carrier protein] → Acetyl-ACP + CO2 | cytosol | 4.1.1.87 | WP_073593342.1 | -
Acyl-CoA dehydrogenase (butanoyl-CoA) | Butanoyl-CoA + FAD ⇌ Crotonoyl-CoA + FADH2 | cytosol | 1.3.99.3 | - | -
3-cis-2-trans-enoyl-CoA isomerase | Hexadecenoyl-CoA (n-C16:1CoA) ⇌ Trans-Hexadec-2-enoyl-CoA | cytosol | 5.3.3.8 | WP_073596646.1 | -
3-cis-2-trans-enoyl-CoA isomerase | Octadecenoyl-CoA (n-C18:1CoA) ⇌ Trans-Octadec-2-enoyl-CoA | cytosol | 5.3.3.8 | WP_073596646.1 | -
3-hydroxyacyl-CoA dehydrogenase (acetoacetyl-CoA) | Acetoacetyl-CoA + H+ + NADH ⇌ (S)-3-Hydroxybutanoyl-CoA + NAD+ | cytosol | 1.1.1.35 | - | -
3-hydroxyacyl-CoA dehydrogenase (acetoacetyl-CoA) | (S)-3-Hydroxybutanoyl-CoA + NAD+ → Acetoacetyl-CoA + H+ + NADH | cytosol | 1.1.1.35 | WP_073596646.1 | -
3-hydroxyacyl-CoA dehydrogenase (3-oxohexanoyl-CoA) | 3-Oxohexanoyl-CoA + H+ + NADH ⇌ (S)-3-Hydroxyhexanoyl-CoA + NAD+ | cytosol | 1.1.1.35 | - | -
3-hydroxyacyl-CoA dehydrogenase (3-oxohexanoyl-CoA) | (S)-3-Hydroxyhexanoyl-CoA + NAD+ → 3-Oxohexanoyl-CoA + H+ + NADH | cytosol | 1.1.1.35 | WP_073596646.1 | -
3-hydroxyacyl-CoA dehydrogenase (3-oxooctanoyl-CoA) | 3-Oxooctanoyl-CoA + H+ + NADH ⇌ (S)-3-Hydroxyoctanoyl-CoA + NAD+ | cytosol | 1.1.1.35 | - | -
3-hydroxyacyl-CoA dehydrogenase (3-oxooctanoyl-CoA) | (S)-3-Hydroxyoctanoyl-CoA + NAD+ → 3-Oxooctanoyl-CoA + H+ + NADH | cytosol | 1.1.1.35 | WP_073596646.1 | -
3-hydroxyacyl-CoA dehydrogenase (3-oxodecanoyl-CoA) | 3-Oxodecanoyl-CoA + H+ + NADH ⇌ (S)-3-Hydroxydecanoyl-CoA + NAD+ | cytosol | 1.1.1.35 | - | -
3-hydroxyacyl-CoA dehydrogenase (3-oxodecanoyl-CoA) | (S)-3-Hydroxydecanoyl-CoA + NAD+ → 3-Oxodecanoyl-CoA + H+ + NADH | cytosol | 1.1.1.35 | WP_073596646.1 | -
3-hydroxyacyl-CoA dehydrogenase (3-oxododecanoyl-CoA) | 3-Oxododecanoyl-CoA + H+ + NADH ⇌ (S)-3-Hydroxydodecanoyl-CoA + NAD+ | cytosol | 1.1.1.35 | - | -
3-hydroxyacyl-CoA dehydrogenase (3-oxododecanoyl-CoA) | (S)-3-Hydroxydodecanoyl-CoA + NAD+ → 3-Oxododecanoyl-CoA + H+ + NADH | cytosol | 1.1.1.35 | WP_073596646.1 | -
3-hydroxyacyl-CoA dehydrogenase (3-oxotetradecanoyl-CoA) | 3-Oxotetradecanoyl-CoA + H+ + NADH ⇌ (S)-3-Hydroxytetradecanoyl-CoA + NAD+ | cytosol | 1.1.1.35 | - | -
3-hydroxyacyl-CoA dehydrogenase (3-oxotetradecanoyl-CoA) | (S)-3-Hydroxytetradecanoyl-CoA + NAD+ → 3-Oxotetradecanoyl-CoA + H+ + NADH | cytosol | 1.1.1.35 | WP_073596646.1 | -
3-hydroxyacyl-CoA dehydrogenase (3-oxohexadecanoyl-CoA) | 3-Oxohexadecanoyl-CoA + H+ + NADH ⇌ (S)-3-Hydroxyhexadecanoyl-CoA + NAD+ | cytosol | 1.1.1.35 | - | -
3-hydroxyacyl-CoA dehydrogenase (3-oxohexadecanoyl-CoA) | (S)-3-Hydroxyhexadecanoyl-CoA + NAD+ → 3-Oxohexadecanoyl-CoA + H+ + NADH | cytosol | 1.1.1.35 | WP_073596646.1 | -